Pathway: Cobalamin transport and metabolism - Polynucleobacter duraquae
KEGG pathway pdq04980
Organism: Polynucleobacter duraquae (Prokaryotes > Bacteria > Betaproteobacteria > Polynucleobacter)
Projected from a reference pathway through KEGG orthologs, so not all of it need apply to this organism.
Class: Organismal Systems > Digestive system

## Interactions and regulation (reference wiring, genes placed by orthology)
Key: -> activation, -| inhibition, => induced expression, =| repressed expression, --- binding, -+- dissociation, ..> indirect effect, -/- lost interaction, ... state change.
CL55_00017650 [MMAB] -> Cob(II)alamin (binding/association)
Cobamide coenzyme -> CL55_00010160 [MUT]
Cobamide coenzyme --- CL55_00010170 [MMAA]
CL55_00010170 [MMAA] --- CL55_00010160 [MUT]

## Genes
CL55_00017650: ATP:cob(I)alamin adenosyltransferase [K00798; EC 2.5.1.17]
CL55_00010170: LAO/AO transport system ATPase [K07588; EC 3.6.5.-]
CL55_00010160: methylmalonyl-CoA mutase C-terminal domain/methylmalonyl-CoA mutase N-terminal domain [K01847; EC 5.4.99.2]
CL55_00019640: 5-methyltetrahydrofolate--homocysteine methyltransferase [K00548; EC 2.1.1.13]
CL55_00019650: Methionine synthase I (cobalamin-dependent), methyltransferase domain [K00548; EC 2.1.1.13]
